Pathway: Carbapenem biosynthesis - Herminiimonas arsenicoxydans
KEGG pathway har00332
Organism: Herminiimonas arsenicoxydans (Prokaryotes > Bacteria > Betaproteobacteria > Herminiimonas)
Genes are placed on KEGG's reference pathway by orthology. The organism may not use every step.
Class: Metabolism > Biosynthesis of other secondary metabolites

[Reactions]
L-Glutamate => L-Glutamyl 5-phosphate. ATP + L-Glutamate <=> ADP + L-Glutamyl 5-phosphate (R00239, EC 2.7.2.11). Catalysed by glutamate 5-kinase: proB (HEAR2784).
L-Glutamyl 5-phosphate => L-Glutamate 5-semialdehyde. L-Glutamate 5-semialdehyde + Orthophosphate + NADP+ <=> L-Glutamyl 5-phosphate + NADPH + H+ (R03313, EC 1.2.1.41). Catalysed by glutamate-5-semialdehyde dehydrogenase: proA (HEAR2664).
